Fructose and mannose metabolism - Thermodesulfobacterium commune
KEGG pathway tcm00051
Organism: Thermodesulfobacterium commune (Prokaryotes > Bacteria > Thermodesulfobacteriota > Thermodesulfobacterium)
The steps and any description are KEGG's general ones. This genome's genes are matched to them by orthology.
Class: Metabolism > Carbohydrate metabolism

## GDP-Man biosynthesis, Fru-6P => GDP-Man (module M01000, complete in this genome)
1) D-Fructose 6-phosphate <=> D-Mannose 6-phosphate. D-Mannose 6-phosphate <=> D-Fructose 6-phosphate (R00772, EC 5.3.1.8). Catalysed by mannose-1-phosphate guanylyltransferase / mannose-6-phosphate isomerase: cpsB (HL41_06270).
2) D-Mannose 6-phosphate <=> D-Mannose 1-phosphate (R01818, EC 5.4.2.8). Catalysed by phosphomannomutase / phosphoglucomutase: HL41_00255.
3) D-Mannose 1-phosphate => GDP-mannose. GTP + D-Mannose 1-phosphate <=> Diphosphate + GDP-mannose (R00885, EC 2.7.7.13). Catalysed by mannose-1-phosphate guanylyltransferase / mannose-6-phosphate isomerase: cpsB.

## Further reactions
  D-Fructose 6-phosphate => D-Fructose 1,6-bisphosphate. ATP + D-Fructose 6-phosphate <=> ADP + D-Fructose 1,6-bisphosphate (R00756, EC 2.7.1.11). Catalysed by 6-phosphofructokinase 1: HL41_03665.
  D-Fructose 1,6-bisphosphate => D-Fructose 6-phosphate. D-Fructose 1,6-bisphosphate + H2O <=> D-Fructose 6-phosphate + Orthophosphate (R00762, EC 3.1.3.11). Catalysed by fructose 1,6-bisphosphate aldolase/phosphatase: HL41_04310.
  D-Fructose 1,6-bisphosphate <=> D-Glyceraldehyde 3-phosphate. D-Fructose 1,6-bisphosphate <=> Glycerone phosphate + D-Glyceraldehyde 3-phosphate (R01068, EC 4.1.2.13). Catalysed by fructose 1,6-bisphosphate aldolase/phosphatase: HL41_04310.
  D-Glyceraldehyde 3-phosphate <=> Glycerone phosphate (R01015, EC 5.3.1.1). Catalysed by triosephosphate isomerase (TIM): tpiA (HL41_06160).
  D-Fructose 1-phosphate <=> Glycerone phosphate + D-Glyceraldehyde (R02568, EC 4.1.2.13). Catalysed by fructose 1,6-bisphosphate aldolase/phosphatase: HL41_04310.
  L-Fuculose 1-phosphate => (S)-Lactaldehyde + Glycerone phosphate. L-Fuculose 1-phosphate <=> Glycerone phosphate + (S)-Lactaldehyde (R02262, EC 4.1.2.17). Catalysed by L-fuculose-phosphate aldolase: HL41_00475.
  D-Allose 6-phosphate <=> D-Allulose 6-phosphate (R09030, EC 5.3.1.6). Catalysed by ribose 5-phosphate isomerase B: HL41_00175.

## Modules complete in this genome
  GDP-Man biosynthesis, Fru-6P => GDP-Man (M01000)
